CDP-diacylglycerol biosynthesis in Haematobacter genomosp. 1

Class: Phospholipid metabolism. Proteins placed by automatic annotation (unreviewed entries).

Sub-pathway: CDP-diacylglycerol from sn-glycerol 3-phosphate
Step 3 of 3: phosphatidate cytidylyltransferase (EC 2.7.7.41). Genes: CDV49_07060 (A0A212ACX3)
  a 1,2-diacyl-sn-glycero-3-phosphate + CTP + H(+) = a CDP-1,2-diacyl-sn-glycerol + diphosphate [RHEA:16229]
